A KEGG organism pathway
Organism: Thiomicrospira sp. S5 (Prokaryotes > Bacteria > other Gammaproteobacteria > Thiomicrospira)
The steps and any description are KEGG's general ones. This genome's genes are matched to them by orthology.

[Reaction sequence 1]
1. L-Aspartate => Iminoaspartate. L-Aspartate + Oxygen <=> Iminoaspartate + Hydrogen peroxide (R00481, EC 1.4.3.16). Catalysed by L-aspartate oxidase: AYJ59_09690.
2. Iminoaspartate => Quinolinate. Quinolinate + 2 H2O + Orthophosphate <=> Iminoaspartate + Glycerone phosphate (R04292, EC 2.5.1.72). Catalysed by quinolinate synthase: AYJ59_08880.
3. Quinolinate => Nicotinate D-ribonucleotide. Nicotinate D-ribonucleotide + Diphosphate + CO2 <=> Quinolinate + 5-Phospho-alpha-D-ribose 1-diphosphate (R03348, EC 2.4.2.19). Catalysed by nicotinate-nucleotide pyrophosphorylase (carboxylating): AYJ59_06495.
4. Nicotinate D-ribonucleotide <=> Deamino-NAD+. ATP + Nicotinate D-ribonucleotide <=> Diphosphate + Deamino-NAD+ (R03005, EC 2.7.7.18). Catalysed by nicotinate-nucleotide adenylyltransferase: AYJ59_10780.
5. Deamino-NAD+ => NAD+. ATP + Deamino-NAD+ + L-Glutamine + H2O <=> AMP + Diphosphate + NAD+ + L-Glutamate (R00257, EC 6.3.5.1). Catalysed by NAD+ synthase (glutamine-hydrolysing): AYJ59_06470.

[Further reactions]
* Succinate semialdehyde => Succinate. Succinate semialdehyde + NAD+ + H2O <=> Succinate + NADH + H+ (R00713, EC 1.2.1.16). Catalysed by succinate-semialdehyde dehydrogenase / glutarate-semialdehyde dehydrogenase: AYJ59_02725, AYJ59_03695, AYJ59_12045.
* Succinate semialdehyde => Succinate. Succinate semialdehyde + NADP+ + H2O <=> Succinate + NADPH + H+ (R00714, EC 1.2.1.16, 1.2.1.79). Catalysed by succinate-semialdehyde dehydrogenase / glutarate-semialdehyde dehydrogenase: AYJ59_02725, AYJ59_03695, AYJ59_12045.
* Nicotinate D-ribonucleotide => Nicotinate D-ribonucleoside. Nicotinate D-ribonucleotide + H2O <=> Nicotinate D-ribonucleoside + Orthophosphate (R03346, EC 3.1.3.5). Catalysed by 5'/3'-nucleotidase: AYJ59_06960.
* Nicotinamide D-ribonucleotide <=> NAD+. ATP + Nicotinamide D-ribonucleotide <=> Diphosphate + NAD+ (R00137, EC 2.7.7.18). Catalysed by nicotinate-nucleotide adenylyltransferase: AYJ59_10780.
* NAD+ => NADP+. ATP + NAD+ <=> ADP + NADP+ (R00104, EC 2.7.1.23). Catalysed by NAD+ kinase: AYJ59_09020.
* Nicotinamide D-ribonucleotide => Nicotinate D-ribonucleotide. Nicotinamide D-ribonucleotide + H2O <=> Nicotinate D-ribonucleotide + Ammonia (R02322, EC 3.5.1.42). Catalysed by nicotinamide-nucleotide amidase: AYJ59_05380.
* Nicotinamide D-ribonucleotide => Nicotinamide-beta-riboside. Nicotinamide D-ribonucleotide + H2O <=> Nicotinamide-beta-riboside + Orthophosphate (R02323, EC 3.1.3.5). Catalysed by 5'/3'-nucleotidase: AYJ59_06960.

Name of this pathway: Nicotinate and nicotinamide metabolism - Thiomicrospira sp. S5
KEGG pathway thio00760
Class: Metabolism > Metabolism of cofactors and vitamins

[Modules complete in this genome]
* NAD biosynthesis, aspartate => quinolinate => NAD (M00115)
